Caprolactam degradation - Alloactinosynnema sp. L-07
KEGG pathway alo00930
Organism: Alloactinosynnema sp. L-07 (Prokaryotes > Bacteria > Actinomycetota > Alloactinosynnema)
Genes are placed on KEGG's reference pathway by orthology. The organism may not use every step.
Class: Metabolism > Xenobiotics biodegradation and metabolism

[Reactions]
- epsilon-Caprolactone => 6-Hydroxyhexanoic acid. epsilon-Caprolactone + H2O <=> 6-Hydroxyhexanoic acid (R03751, EC 3.1.1.83). Catalysed by epsilon-lactone hydrolase: CRK56647, CRK60497.
- 5-Carboxy-2-pentenoyl-CoA => (3S)-3-Hydroxyadipyl-CoA. 5-Carboxy-2-pentenoyl-CoA + H2O <=> (3S)-3-Hydroxyadipyl-CoA (R06942, EC 4.2.1.17). Catalysed by enoyl-CoA hydratase: CRK58942, CRK60106; 3-hydroxyacyl-CoA dehydrogenase / enoyl-CoA hydratase / 3-hydroxybutyryl-CoA epimerase: CRK55962.
- (3S)-3-Hydroxyadipyl-CoA => 3-Oxoadipyl-CoA. (3S)-3-Hydroxyadipyl-CoA + NAD+ <=> 3-Oxoadipyl-CoA + NADH + H+ (R06941, EC 1.1.1.35). Catalysed by 3-hydroxyacyl-CoA dehydrogenase / enoyl-CoA hydratase / 3-hydroxybutyryl-CoA epimerase: CRK55962.
- Cyclohexane => Cyclohexanol. Cyclohexane + Oxygen + NADH + H+ <=> Cyclohexanol + NAD+ + H2O (R06945, EC 1.14.15.3). Catalysed by alkane 1-monooxygenase: CRK58101.
